A KEGG organism pathway
Organism: Thioalkalivibrio sp. K90mix (Prokaryotes > Bacteria > other Gammaproteobacteria > Thioalkalivibrio)
Genes are placed on KEGG's reference pathway by orthology. The organism may not use every step.

Reaction sequence 1 (genes listed for only part of it)
1) Glycine => L-Serine. 5,10-Methylenetetrahydrofolate + Glycine + H2O <=> Tetrahydrofolate + L-Serine (R00945, EC 2.1.2.1). Catalysed by glycine hydroxymethyltransferase: TK90_1887.
2) L-Serine => Hydroxypyruvate. L-Serine + Glyoxylate <=> Hydroxypyruvate + Glycine (R00588, EC 2.6.1.45). Catalysed by alanine-glyoxylate transaminase / serine-glyoxylate transaminase / serine-pyruvate transaminase: TK90_1895.
3) Hydroxypyruvate => D-Glycerate. D-Glycerate + NAD+ <=> Hydroxypyruvate + NADH + H+ (R01388, EC 1.1.1.29). Catalysed by glycerate dehydrogenase: TK90_0895.
4) D-Glycerate => 2-Phospho-D-glycerate. Reaction R08572. No gene is listed for this step.
5) 2-Phospho-D-glycerate <=> Phosphoenolpyruvate. 2-Phospho-D-glycerate <=> Phosphoenolpyruvate + H2O (R00658, EC 4.2.1.11). Catalysed by enolase 1/2/3: TK90_1470.
6) Phosphoenolpyruvate => Oxaloacetate. Orthophosphate + Oxaloacetate <=> H2O + Phosphoenolpyruvate + CO2 (R00345, EC 4.1.1.31). Catalysed by phosphoenolpyruvate carboxylase: TK90_2121.
7) Oxaloacetate => (S)-Malate. (S)-Malate + NAD+ <=> Oxaloacetate + NADH + H+ (R00342, EC 1.1.1.37). Catalysed by malate dehydrogenase: TK90_2377.
8) (S)-Malate => L-Malyl-CoA. Reaction R01256. No gene is listed for this step.
9) L-Malyl-CoA => Glyoxylate. Reaction R00473. No gene is listed for this step.
10) Glyoxylate => Glycine. Reaction R00588 (TK90_1895), as in step 2 of reaction sequence 1.

Reaction sequence 2 (genes listed for only part of it)
1) 3-Phospho-D-glycerate => 3-Phosphonooxypyruvate. 3-Phospho-D-glycerate + NAD+ <=> 3-Phosphonooxypyruvate + NADH + H+ (R01513, EC 1.1.1.95). Catalysed by D-3-phosphoglycerate dehydrogenase / 2-oxoglutarate reductase: TK90_1206.
2) 3-Phosphonooxypyruvate => O-Phospho-L-serine. O-Phospho-L-serine + 2-Oxoglutarate <=> 3-Phosphonooxypyruvate + L-Glutamate (R04173, EC 2.6.1.52). Catalysed by phosphoserine aminotransferase: TK90_1205.
3) O-Phospho-L-serine => L-Serine. Reaction R00582. No gene is listed for this step.

Reaction sequence 3 (genes listed for only part of it)
1) Formaldehyde => Glycerone. Reaction R01440. No gene is listed for this step.
2) Glycerone => Glycerone phosphate. Reaction R01011. No gene is listed for this step.
3) Glycerone phosphate <=> D-Fructose 1,6-bisphosphate. D-Fructose 1,6-bisphosphate <=> Glycerone phosphate + D-Glyceraldehyde 3-phosphate (R01068, EC 4.1.2.13). Catalysed by fructose-bisphosphate aldolase, class I: TK90_1149; fructose-bisphosphate aldolase, class II: TK90_2386.
4) D-Fructose 1,6-bisphosphate => D-Fructose 6-phosphate. D-Fructose 1,6-bisphosphate + H2O <=> D-Fructose 6-phosphate + Orthophosphate (R00762, EC 3.1.3.11). Catalysed by fructose-1,6-bisphosphatase I: TK90_0084.

Further reactions
  Coenzyme M 7-mercaptoheptanoylthreonine-phosphate heterodisulfide => Coenzyme B + Coenzyme M. Coenzyme B + Coenzyme M + 2 Oxidized ferredoxin <=> Coenzyme M 7-mercaptoheptanoylthreonine-phosphate heterodisulfide + 2 Reduced ferredoxin + 2 H+ (R11931, EC 1.8.7.3). Catalysed by heterodisulfide reductase subunit A2: TK90_0634; heterodisulfide reductase subunit B2: TK90_0633, TK90_0637; heterodisulfide reductase subunit C2: TK90_0632, TK90_0636.
  Coenzyme M 7-mercaptoheptanoylthreonine-phosphate heterodisulfide => Coenzyme B + Coenzyme M. Coenzyme B + Coenzyme M + 2 Coenzyme F420 + 2 Reduced ferredoxin + 2 H+ <=> Coenzyme M 7-mercaptoheptanoylthreonine-phosphate heterodisulfide + 2 Reduced coenzyme F420 + 2 Oxidized ferredoxin (R11928, EC 1.8.98.4). Catalysed by heterodisulfide reductase subunit A2: TK90_0634; heterodisulfide reductase subunit B2: TK90_0633, TK90_0637; heterodisulfide reductase subunit C2: TK90_0632, TK90_0636.
  Coenzyme M 7-mercaptoheptanoylthreonine-phosphate heterodisulfide => Coenzyme B + Coenzyme M. Coenzyme B + Coenzyme M + 2 Reduced ferredoxin + 2 H+ <=> Coenzyme M 7-mercaptoheptanoylthreonine-phosphate heterodisulfide + 2 Oxidized ferredoxin + 2 Hydrogen (R11943, EC 1.8.98.5). Catalysed by heterodisulfide reductase subunit A2: TK90_0634; heterodisulfide reductase subunit B2: TK90_0633, TK90_0637; heterodisulfide reductase subunit C2: TK90_0632, TK90_0636.
  Coenzyme M 7-mercaptoheptanoylthreonine-phosphate heterodisulfide => Coenzyme B + Coenzyme M. Coenzyme B + Coenzyme M + 2 Reduced ferredoxin + 2 CO2 + 2 H+ <=> Coenzyme M 7-mercaptoheptanoylthreonine-phosphate heterodisulfide + 2 Oxidized ferredoxin + 2 Formate (R11944, EC 1.8.98.6). Catalysed by heterodisulfide reductase subunit A2: TK90_0634; heterodisulfide reductase subunit B2: TK90_0633, TK90_0637; heterodisulfide reductase subunit C2: TK90_0632, TK90_0636.
  Acetate <=> Acetyl-CoA. ATP + Acetate + CoA <=> AMP + Diphosphate + Acetyl-CoA (R00235, EC 6.2.1.1). Catalysed by acetyl-CoA synthetase: TK90_1868.
  (2R)-3-Sulfolactate => 3-Sulfopyruvate. (2R)-3-Sulfolactate + NAD+ <=> 3-Sulfopyruvate + NADH + H+ (R07136, EC 1.1.1.37). Catalysed by malate dehydrogenase: TK90_2377.
  D-Fructose 6-phosphate => D-Fructose 1,6-bisphosphate. ATP + D-Fructose 6-phosphate <=> ADP + D-Fructose 1,6-bisphosphate (R00756, EC 2.7.1.11). Catalysed by ATP-dependent phosphofructokinase / diphosphate-dependent phosphofructokinase: TK90_0085, TK90_0054.
  L-Serine => 5,10-Methylenetetrahydromethanopterin. L-Serine + 5,6,7,8-Tetrahydromethanopterin <=> 5,10-Methylenetetrahydromethanopterin + Glycine + H2O (R09099, EC 2.1.2.1). Catalysed by glycine hydroxymethyltransferase: TK90_1887.
  2-Phospho-D-glycerate <=> 3-Phospho-D-glycerate (R01518, EC 5.4.2.12). Catalysed by 2,3-bisphosphoglycerate-independent phosphoglycerate mutase: TK90_0133.
  Pyruvate => Phosphoenolpyruvate. ATP + Pyruvate + H2O <=> AMP + Phosphoenolpyruvate + Orthophosphate (R00199, EC 2.7.9.2). Catalysed by pyruvate, water dikinase: TK90_2428.
  Methylamine => N-Methyl-L-glutamate. Methylamine + L-Glutamate <=> Ammonia + N-Methyl-L-glutamate (R01586, EC 2.1.1.21). Catalysed by methylamine---glutamate N-methyltransferase subunit C: TK90_1518.

Name of this pathway: Methane metabolism - Thioalkalivibrio sp. K90mix
KEGG pathway tkm00680
Class: Metabolism > Energy metabolism

Methane is metabolized principally by methanotrophs and methanogens in the global carbon cycle. Methanotrophs consume methane as the only source of carbon, while methanogens produce methane as a metabolic byproduct. Methylotrophs, which are microorganisms that can obtain energy for growth by oxidizing one-carbon compounds, such as methanol and methane, are situated between methanotrophs and methanogens. Methanogens can obtain energy for growth by converting a limited number of substrates to methane under anaerobic conditions. Three types of methanogenic pathways are known: CO2 to methane, methanol to methane, and acetate to methane. Methanogens use 2-mercaptoethanesulfonate (CoM; coenzyme M) as the terminal methyl carrier in methanogenesis and have four enzymes for CoM biosynthesis. Coenzyme B-Coenzyme M heterodisulfide reductase (Hdr), requiring for the final reaction steps of methanogenic pathway, is divided into two types: cytoplasmic HdrABC in most methanogens and membrane-bound HdrED in Methanosarcina species. In methanotrophs and methyltrophs methane is oxidized to form formaldehyde, which is at the diverging point for further oxidation to CO2 for energy source and assimilation for biosynthesis. There are three pathways that convert formaldehyde to C2 or C3 compounds: serine pathway, ribulose monophosphate pathway, and xylulose monophosphate pathway. The first two pathways are found in prokaryotes and the third is found in yeast. As a special case of methylotrophs, various amines can be used as carbon sources in trimethylamine metabolism.
